A KEGG organism pathway
Organism: Fibrella aestuarina (Prokaryotes > Bacteria > Bacteroidota > Fibrella)
Derived from the reference map by orthology, which does not show that the pathway is active here.

[Reaction sequence 1 (genes listed for only part of it)]
1. GTP => Formamidopyrimidine nucleoside triphosphate. GTP + H2O <=> Formamidopyrimidine nucleoside triphosphate (R00428, EC 3.5.4.16). Catalysed by GTP cyclohydrolase IA: FAES_2920.
2. Formamidopyrimidine nucleoside triphosphate => 2,5-Diaminopyrimidine nucleoside triphosphate. Formamidopyrimidine nucleoside triphosphate + H2O <=> 2,5-Diaminopyrimidine nucleoside triphosphate + Formate (R05046, EC 3.5.4.16). Catalysed by GTP cyclohydrolase IA: FAES_2920.
3. 2,5-Diaminopyrimidine nucleoside triphosphate <=> 2,5-Diamino-6-(5'-triphosphoryl-3',4'-trihydroxy-2'-oxopentyl)-amino-4-oxopyrimidine (R05048, EC 3.5.4.16). Catalysed by GTP cyclohydrolase IA: FAES_2920.
4. 2,5-Diamino-6-(5'-triphosphoryl-3',4'-trihydroxy-2'-oxopentyl)-amino-4-oxopyrimidine => 7,8-Dihydroneopterin 3'-triphosphate. 7,8-Dihydroneopterin 3'-triphosphate + H2O <=> 2,5-Diamino-6-(5'-triphosphoryl-3',4'-trihydroxy-2'-oxopentyl)-amino-4-oxopyrimidine (R04639, EC 3.5.4.16). Catalysed by GTP cyclohydrolase IA: FAES_2920.
5. 7,8-Dihydroneopterin 3'-triphosphate => Dihydroneopterin phosphate. Reaction R04638. No gene is listed for this step.
6. Dihydroneopterin phosphate => 7,8-Dihydroneopterin. Reaction R04621. No gene is listed for this step.
  Alternative to steps 5-6: 7,8-Dihydroneopterin 3'-triphosphate => 7,8-Dihydroneopterin. 7,8-Dihydroneopterin 3'-triphosphate + 3 H2O <=> 7,8-Dihydroneopterin + 3 Orthophosphate (R04620, EC 3.1.3.1). Catalysed by alkaline phosphatase: FAES_3713; alkaline phosphatase D: FAES_0194, FAES_3838.
7. 7,8-Dihydroneopterin => 6-(Hydroxymethyl)-7,8-dihydropterin. 7,8-Dihydroneopterin <=> Glycolaldehyde + 6-(Hydroxymethyl)-7,8-dihydropterin (R03504, EC 4.1.2.25). Catalysed by 7,8-dihydroneopterin aldolase/epimerase/oxygenase: FAES_4092.
8. 6-(Hydroxymethyl)-7,8-dihydropterin => 6-Hydroxymethyl-7,8-dihydropterin diphosphate. ATP + 6-(Hydroxymethyl)-7,8-dihydropterin <=> AMP + 6-Hydroxymethyl-7,8-dihydropterin diphosphate (R03503, EC 2.7.6.3). Catalysed by 2-amino-4-hydroxy-6-hydroxymethyldihydropteridine diphosphokinase: folK (FAES_0725).
9. From the product of step 7: 6-(Hydroxymethyl)-7,8-dihydropterin => Dihydropteroate. 6-(Hydroxymethyl)-7,8-dihydropterin + 4-Aminobenzoate <=> Dihydropteroate + H2O (R03066, EC 2.5.1.15). Catalysed by dihydropteroate synthase: FAES_3618.
10. From the product of step 8: 6-Hydroxymethyl-7,8-dihydropterin diphosphate => Dihydropteroate. 6-Hydroxymethyl-7,8-dihydropterin diphosphate + 4-Aminobenzoate <=> Diphosphate + Dihydropteroate (R03067, EC 2.5.1.15). Catalysed by dihydropteroate synthase: FAES_3618.
11. Dihydropteroate => Dihydrofolate. ATP + Dihydropteroate + L-Glutamate <=> ADP + Orthophosphate + Dihydrofolate (R02237, EC 6.3.2.12, 6.3.2.17). Catalysed by dihydrofolate synthase / folylpolyglutamate synthase: folC (FAES_3165).
12. Dihydrofolate <=> Tetrahydrofolate. Tetrahydrofolate + NAD+ <=> Dihydrofolate + NADH + H+ (R00936, EC 1.5.1.3). Catalysed by dihydrofolate reductase: FAES_0678. Alternatively: Tetrahydrofolate + NADP+ <=> Dihydrofolate + NADPH + H+ (R00939, EC 1.5.1.3). Catalysed by dihydrofolate reductase: FAES_0678.

[Reaction sequence 2 (genes listed for only part of it)]
1. GTP => Formamidopyrimidine nucleoside triphosphate. Reaction R00428 (FAES_2920), as in step 1 of reaction sequence 1.
2. Formamidopyrimidine nucleoside triphosphate => 2,5-Diaminopyrimidine nucleoside triphosphate. Reaction R05046 (FAES_2920), as in step 2 of reaction sequence 1.
3. 2,5-Diaminopyrimidine nucleoside triphosphate => 2,5-Diamino-6-(5'-triphosphoryl-3',4'-trihydroxy-2'-oxopentyl)-amino-4-oxopyrimidine. Reaction R05048 (FAES_2920), as in step 3 of reaction sequence 1.
4. 2,5-Diamino-6-(5'-triphosphoryl-3',4'-trihydroxy-2'-oxopentyl)-amino-4-oxopyrimidine => 7,8-Dihydroneopterin 3'-triphosphate. Reaction R04639 (FAES_2920), as in step 4 of reaction sequence 1.
5. 7,8-Dihydroneopterin 3'-triphosphate => 6-Carboxy-5,6,7,8-tetrahydropterin. 7,8-Dihydroneopterin 3'-triphosphate + H2O <=> 6-Carboxy-5,6,7,8-tetrahydropterin + Acetaldehyde + Triphosphate (R09959, EC 4.1.2.50). Catalysed by 6-pyruvoyltetrahydropterin/6-carboxytetrahydropterin synthase: FAES_2768, FAES_2919.
6. 6-Carboxy-5,6,7,8-tetrahydropterin => 7-Carboxy-7-carbaguanine. 6-Carboxy-5,6,7,8-tetrahydropterin <=> 7-Carboxy-7-carbaguanine + Ammonia (R10002, EC 4.3.99.3). Catalysed by 7-carboxy-7-deazaguanine synthase: FAES_2985.
7. 7-Carboxy-7-carbaguanine => 7-Cyano-7-carbaguanine. Reaction R09978. No gene is listed for this step.
8. 7-Cyano-7-carbaguanine => 7-Aminomethyl-7-carbaguanine. Reaction R07605. No gene is listed for this step.

[Further reactions]
  GTP => 2,5-Diamino-6-(5-phospho-D-ribosylamino)pyrimidin-4(3H)-one. GTP + 4 H2O <=> Formate + 2,5-Diamino-6-(5-phospho-D-ribosylamino)pyrimidin-4(3H)-one + 2 Orthophosphate (R00425, EC 3.5.4.25). Catalysed by 3,4-dihydroxy 2-butanone 4-phosphate synthase / GTP cyclohydrolase II: FAES_0653.
  7,8-Dihydroneopterin 3'-triphosphate => 6-Pyruvoyltetrahydropterin. 7,8-Dihydroneopterin 3'-triphosphate <=> 6-Pyruvoyltetrahydropterin + Triphosphate (R04286, EC 4.2.3.12). Catalysed by 6-pyruvoyltetrahydropterin/6-carboxytetrahydropterin synthase: FAES_2768, FAES_2919.
  GTP => (8S)-3',8-Cyclo-7,8-dihydroguanosine 5'-triphosphate. GTP + S-Adenosyl-L-methionine + Reduced acceptor <=> (8S)-3',8-Cyclo-7,8-dihydroguanosine 5'-triphosphate + 5'-Deoxyadenosine + L-Methionine + Acceptor (R09394, EC 4.1.99.22). Catalysed by GTP 3',8-cyclase: FAES_2187.
  (8S)-3',8-Cyclo-7,8-dihydroguanosine 5'-triphosphate => Precursor Z. (8S)-3',8-Cyclo-7,8-dihydroguanosine 5'-triphosphate + H2O <=> Precursor Z + Diphosphate (R11372, EC 4.6.1.17). Catalysed by cyclic pyranopterin monophosphate synthase: FAES_3698.
  7,8-Dihydroneopterin => 7,8-Dihydroxanthopterin. 7,8-Dihydroneopterin + Oxygen <=> 7,8-Dihydroxanthopterin + Formate + Glycolaldehyde (R11037, EC 1.13.11.81). Catalysed by 7,8-dihydroneopterin aldolase/epimerase/oxygenase: FAES_4092.
  7,8-Dihydroneopterin <=> 7,8-Dihydromonapterin (R11073, EC 5.1.99.8). Catalysed by 7,8-dihydroneopterin aldolase/epimerase/oxygenase: FAES_4092.
  Dihydrofolate <=> Folate. Dihydrofolate + NAD+ <=> Folate + NADH + H+ (R02235, EC 1.5.1.3). Catalysed by dihydrofolate reductase: FAES_0678.
  Folate => Tetrahydrofolate. Tetrahydrofolate + 2 NAD+ <=> Folate + 2 NADH + 2 H+ (R00937, EC 1.5.1.3). Catalysed by dihydrofolate reductase: FAES_0678.
  Tetrahydrofolate <=> THF-L-glutamate. ATP + Tetrahydrofolate + L-Glutamate <=> ADP + Orthophosphate + THF-L-glutamate (R00942, EC 6.3.2.17). Catalysed by dihydrofolate synthase / folylpolyglutamate synthase: folC.
  Folate => Tetrahydrofolate. Tetrahydrofolate + 2 NADP+ <=> Folate + 2 NADPH + 2 H+ (R00940, EC 1.5.1.3). Catalysed by dihydrofolate reductase: FAES_0678.
  Dihydrofolate <=> Folate. Dihydrofolate + NADP+ <=> Folate + NADPH + H+ (R02236, EC 1.5.1.3). Catalysed by dihydrofolate reductase: FAES_0678.
  Tetrahydrobiopterin => 4a-Hydroxytetrahydrobiopterin. L-Phenylalanine + Tetrahydrobiopterin + Oxygen <=> L-Tyrosine + 4a-Hydroxytetrahydrobiopterin (R07211, EC 1.14.16.1). Catalysed by phenylalanine-4-hydroxylase: FAES_1109.
  4a-Hydroxytetrahydrobiopterin => Dihydrobiopterin. 4a-Hydroxytetrahydrobiopterin <=> Dihydrobiopterin + H2O (R04734, EC 4.2.1.96). Catalysed by 4a-hydroxytetrahydrobiopterin dehydratase: FAES_1464.
  7,8-Dihydrobiopterin => Tetrahydrobiopterin. Tetrahydrobiopterin + NADP+ <=> 7,8-Dihydrobiopterin + NADPH + H+ (R11765, EC 1.5.1.3). Catalysed by dihydrofolate reductase: FAES_0678.
  Chorismate => 4-Amino-4-deoxychorismate. Chorismate + L-Glutamine <=> 4-Amino-4-deoxychorismate + L-Glutamate (R01716, EC 2.6.1.85). Catalysed by para-aminobenzoate synthetase component II: pabA (FAES_3109); para-aminobenzoate synthetase component I: pabB (FAES_2703).
  4-Amino-4-deoxychorismate => 4-Aminobenzoate. 4-Amino-4-deoxychorismate <=> 4-Aminobenzoate + Pyruvate (R05553, EC 4.1.3.38). Catalysed by 4-amino-4-deoxychorismate lyase: ilvE (FAES_2117).
  THF-polyglutamate <=> THF-polyglutamate. ATP + THF-polyglutamate(n) + L-Glutamate <=> ADP + Orthophosphate + THF-polyglutamate(n+1) (R04241, EC 6.3.2.17). Catalysed by dihydrofolate synthase / folylpolyglutamate synthase: folC.

[Other genes on the map]
  [EC:3.1.3.1]
  FAES_3156: phosphodiesterase/alkaline phosphatase

Name of this pathway: Folate biosynthesis - Fibrella aestuarina
KEGG pathway fae00790
Class: Metabolism > Metabolism of cofactors and vitamins

[Modules complete in this genome]
  Tetrahydrofolate biosynthesis, GTP => THF (M00126)
  Molybdenum cofactor biosynthesis, GTP => molybdenum cofactor (M00880)
